Pathway: Fatty acid degradation - Crassaminicella indica
KEGG pathway cras00071
Organism: Crassaminicella indica (Prokaryotes > Bacteria > Clostridia > Crassaminicella)
Genes are placed on KEGG's reference pathway by orthology. The organism may not use every step.
Class: Metabolism > Lipid metabolism

Reactions
* Hexanoyl-CoA => trans-Hex-2-enoyl-CoA. Hexanoyl-CoA + FAD <=> trans-Hex-2-enoyl-CoA + FADH2 (R04751, EC 1.3.8.1). Catalysed by butyryl-CoA dehydrogenase: KVH43_07390.
* 3-Oxohexanoyl-CoA <=> Butanoyl-CoA + Acetyl-CoA. Acetyl-CoA + Butanoyl-CoA <=> CoA + 3-Oxohexanoyl-CoA (R01177, EC 2.3.1.9). Catalysed by acetyl-CoA C-acetyltransferase: KVH43_03485.
* Butanoyl-CoA => Crotonoyl-CoA. Butanoyl-CoA + FAD <=> FADH2 + Crotonoyl-CoA (R01175, EC 1.3.8.1). Catalysed by butyryl-CoA dehydrogenase: KVH43_07390.
* Acetoacetyl-CoA <=> Acetyl-CoA. 2 Acetyl-CoA <=> CoA + Acetoacetyl-CoA (R00238, EC 2.3.1.9). Catalysed by acetyl-CoA C-acetyltransferase: KVH43_03485.
* Primary alcohol <=> Aldehyde. Primary alcohol + NAD+ <=> Aldehyde + NADH + H+ (R00623, EC 1.1.1.1). Catalysed by acetaldehyde dehydrogenase / alcohol dehydrogenase: adhE (KVH43_05295).

Compounds on the reference map, across all species
CoA; Acetyl-CoA; Aldehyde; Butanoyl-CoA; Palmitoyl-CoA; Fatty acid; Primary alcohol; Acyl-carrier protein; Hexadecanoic acid; Acetoacetyl-CoA; Reduced rubredoxin; Oxidized rubredoxin; Glutarate; Hexadecanal; Glutaryl-CoA; Long-chain fatty acid; 1-Hexadecanol; Crotonoyl-CoA; (S)-3-Hydroxybutanoyl-CoA; Alkane; Lauroyl-CoA; Octanoyl-CoA; Tetradecanoyl-CoA; L-Palmitoylcarnitine; 2-trans-Dodecenoyl-CoA; omega-Hydroxy fatty acid; (R)-3-Hydroxybutanoyl-CoA; alpha-Hydroxy fatty acid; (S)-3-Hydroxyhexadecanoyl-CoA; 3-Oxopalmitoyl-CoA; (S)-3-Hydroxytetradecanoyl-CoA; 3-Oxotetradecanoyl-CoA; (S)-3-Hydroxydodecanoyl-CoA; 3-Oxododecanoyl-CoA; (S)-Hydroxydecanoyl-CoA; 3-Oxodecanoyl-CoA; (S)-3-Hydroxyoctanoyl-CoA; 3-Oxooctanoyl-CoA; (S)-Hydroxyhexanoyl-CoA; 3-Oxohexanoyl-CoA; Hexanoyl-CoA; trans-Hex-2-enoyl-CoA; trans-Hexadec-2-enoyl-CoA; trans-Tetradec-2-enoyl-CoA; Decanoyl-CoA; trans-Dec-2-enoyl-CoA; trans-Oct-2-enoyl-CoA; trans,cis-Lauro-2,6-dienoyl-CoA; cis,cis-3,6-Dodecadienoyl-CoA; Long-chain acyl-[acyl-carrier protein]

Related pathways
* Citrate cycle (TCA cycle); Fatty acid biosynthesis; Glycerolipid metabolism; Glyoxylate and dicarboxylate metabolism; Butanoate metabolism
